indole-3-acetate biosynthesis VI (bacteria) in Laminaria digitata
Subsystem of phaeogem Laminaria digitata MALE, a genome-scale metabolic model of Laminaria digitata. It holds 3 reactions and 24 genes.

1. L-Tryptophan:2-oxoglutarate aminotransferase
   L-tryptophan + 2-oxoglutarate ⇌ (indol-3-yl)pyruvate + L-glutamate  (cytosol)
   Genes: (L_digitata_M_contig86477_1_1) or (L_digitata_M_contig148605_1_1 and L_digitata_M_contig102789_1_1) or (L_digitata_M_contig5866_1_1) or (L_digitata_M_contig54879_1_1) or (L_digitata_M_contig75078_1_1 and L_digitata_M_contig98306_1_1 and L_digitata_M_contig111982_2_1 and L_digitata_M_contig41324_1_1) or (L_digitata_M_contig54879_1_1 and L_digitata_M_contig39728_1_1 and L_digitata_M_contig87295_1_1) or (L_digitata_M_contig105859_1_1) or (L_digitata_M_contig58203_2_1) or (L_digitata_M_contig26813_1_1 and L_digitata_M_contig85099_1_1 and L_digitata_M_contig51544_2_1) or (L_digitata_M_contig39728_1_1 and L_digitata_M_contig87295_1_1) or (L_digitata_M_contig59946_1_1) or (L_digitata_M_contig107343_1_1) or (L_digitata_M_contig85689_1_1) or (L_digitata_M_contig126890_1_1)

2. Indol-3-yl-pyruvate carboxy-lyase
   H+ + (indol-3-yl)pyruvate → CO2 + (indol-3-yl)acetaldehyde  (cytosol)
   Genes: L_digitata_M_contig124575_1_1

3. indole-3-acetaldehyde:oxygen oxidoreductase
   (indol-3-yl)acetaldehyde + dioxygen + H2O → H+ + (indol-3-yl)acetate + hydrogen peroxide  (cytosol)
   Genes: L_digitata_M_contig83377_1_1 and L_digitata_M_contig93797_1_1 and L_digitata_M_contig101008_1_1

Genes: L_digitata_M_contig124575_1_1, L_digitata_M_contig83377_1_1, L_digitata_M_contig93797_1_1, L_digitata_M_contig101008_1_1, L_digitata_M_contig86477_1_1, L_digitata_M_contig148605_1_1, L_digitata_M_contig102789_1_1, L_digitata_M_contig5866_1_1, L_digitata_M_contig54879_1_1, L_digitata_M_contig75078_1_1, L_digitata_M_contig98306_1_1, L_digitata_M_contig111982_2_1, L_digitata_M_contig41324_1_1, L_digitata_M_contig39728_1_1, L_digitata_M_contig87295_1_1, L_digitata_M_contig105859_1_1, L_digitata_M_contig58203_2_1, L_digitata_M_contig26813_1_1, L_digitata_M_contig85099_1_1, L_digitata_M_contig51544_2_1, L_digitata_M_contig59946_1_1, L_digitata_M_contig107343_1_1, L_digitata_M_contig85689_1_1, L_digitata_M_contig126890_1_1